MapMan bin: RNA processing > organelle machinery > pre-mRNA splicing > mitochondrial RNA splicing > splicing factor (MID1)
Species: Pisum sativum
Database: MapMan bin assignment (PLAZA 5.0)
Identifier: 16.11.4.2.4
Parent bin: RNA processing > organelle machinery > pre-mRNA splicing > mitochondrial RNA splicing

Genes assigned to this bin (1):
- Psat5g275040
